Pentose phosphate pathway in Mycobacterium heckeshornense
Subsystem of 110505.10 (emmamglass/ProbioticsAndWomensHealth), a genome-scale metabolic model of Mycobacterium heckeshornense. It holds 20 reactions and 28 genes.
The model file names no subsystems; reactions are grouped by the subsystem or pathway that their identifiers have in BiGG, VMH, KEGG or MetaCyc, so a group may be only a fragment of its pathway.
Identifiers like aza:AZKH_p0493 are KEGG genes, often of other species, which seem to stand in for this genome's matching genes.

reaction | equation | compartment | EC | gene rule | PMID
beta-D-Glucose:NADP+ 1-oxoreductase | beta-D-Glucose + NADP ⇌ Gluconolactone + NADPH + H+ | cytosol | 1.1.1.119, 1.1.1.47 | aza:AZKH_p0493 | -
beta-D-Glucose:NAD+ 1-oxoreductase | NAD + beta-D-Glucose ⇌ NADH + H+ + Gluconolactone | cytosol | 1.1.1.118, 1.1.1.47 | aza:AZKH_p0493 | -
D-Glucono-1,5-lactone lactonohydrolase | H2O + Gluconolactone ⇌ GLCN + H+ | cytosol | 3.1.1.17 | gba:J421_5396 | -
Gluconokinase | GLCN + ATP ⇌ 6-Phospho-D-gluconate + ADP + H+ | cytosol | 2.7.1.12 | mxe:MYXE_23700 or ttk:TST_0022 | -
Phosphogluconate Dehydrogenase (Decarboxylating) | NADP + 6-Phospho-D-gluconate ⇌ NADPH + CO2 + D-Ribulose5-phosphate | cytosol | 1.1.1.351, 1.1.1.44 | mxe:MYXE_25670 or mxe:MYXE_14140 or snu:SPNA45_01674 or mkr:MKOR_00050 | -
5-phosphoribose isomerase | ribose-5-phosphate ⇌ D-Ribulose5-phosphate | cytosol | 5.3.1.6 | mxe:MYXE_18010 | -
Erythrose-4-Phosphate Epimerase | D-Ribulose5-phosphate ⇌ D-Xylulose5-phosphate | cytosol | 5.1.3.1 | mxe:MYXE_29070 | -
D-Xylulose 5-Phosphate D-Glyceraldehyde-3-Phosphate-Lyase (Adding Phosphate; Acetyl-Phosphate-Forming) | Phosphate + D-Xylulose5-phosphate → H2O + Glyceraldehyde3-phosphate + Acetylphosphate | cytosol | 4.1.2.22, 4.1.2.9 | mxe:MYXE_25510 | -
Transaldolase | Glyceraldehyde3-phosphate + Sedoheptulose7-phosphate ⇌ D-fructose-6-phosphate + D-Erythrose4-phosphate | cytosol | 2.2.1.2 | mxe:MYXE_28820 | -
D-Fructose 6-phosphate:D-glyceraldehyde-3-phosphate glycolaldehyde transferase | D-Xylulose5-phosphate + D-Erythrose4-phosphate ⇌ Glyceraldehyde3-phosphate + 6-O-phosphonato-beta-D-fructofuranose | cytosol | 2.2.1.1 | apv:Apar_0129 or mxe:MYXE_28810 or rfa:A3L23_04943 | -
2-Deoxy-D-Ribose-5-Phosphate Acetaldehyde-Lyase (D-Glyceraldehyde-3-Phosphate-Forming) | deoxyribose-5-phosphate ⇌ Acetaldehyde + Glyceraldehyde3-phosphate | cytosol | 4.1.2.4 | mxe:MYXE_42970 | -
Transketolase | D-Xylulose5-phosphate + alpha-D-Ribose 5-phosphate ⇌ Glyceraldehyde3-phosphate + Sedoheptulose7-phosphate | cytosol | 2.2.1.1 | apv:Apar_0129 or mxe:MYXE_28810 or rfa:A3L23_04943 | -
6-Phosphogluconolactonase | H2O + 6-phospho-D-glucono-1-5-lactone ⇌ H+ + 6-Phospho-D-gluconate | cytosol | 3.1.1.31 | mnv:MNVI_37340 or mbah:HYN46_07285 | -
D-Gluconate:(acceptor) 2-oxidoreductase | FAD + GLCN ⇌ 2-Dehydro-D-gluconate + FADH2 | cytosol | 1.1.99.3 | hye:AM218_15150 | -
Phosphoglucomutase | Ribose 1-phosphate ⇌ alpha-D-Ribose 5-phosphate | cytosol | 5.4.2.2, 5.4.2.7 | salx:SALLE_v1c03860 or mnv:MNVI_30270 | -
6-phosphoglucose dehydrogenase | NADP + beta-D-Glucose 6-phosphate ⇌ 6-phospho-D-glucono-1-5-lactone + NADPH + H+ | cytosol | 1.1.1.49 | mxe:MYXE_14130 or mxe:MYXE_28830 or mxe:MYXE_29250 | -
ATP:(R)-glycerate 2-phosphotransferase | ATP + Glycerate ⇌ ADP + H+ + 2-Phospho-D-glycerate | cytosol | 2.7.1.-, 2.7.1.165, 2.7.1.31 | mxe:MYXE_21430 or caer:CSV91_07250 | -
Ribokinase | ATP + D-Ribose ⇌ ADP + H+ + ribose-5-phosphate | cytosol | 2.7.1.15 | mxe:MYXE_18300 | -
5-phosphoribose pyrophosphorylase | ATP + ribose-5-phosphate ⇌ AMP + H+ + PRPP | cytosol | 2.7.6.1 | mxe:MYXE_13190 | -
Deoxyribokinase | ADP + H+ + deoxyribose-5-phosphate ⇌ Thyminose + ATP | cytosol | 2.7.1.15 | mxe:MYXE_18300 | -